Organism: Aotus nancymaae. Proteins placed by automatic annotation (unreviewed entries).

Sub-pathway: UDP-alpha-D-xylose from UDP-alpha-D-glucuronate
Step 1 of 1: UDP-glucuronate decarboxylase (EC 4.1.1.35). Genes: ENSANAG00000029989.1 (A0A2K5DUC2)
  UDP-alpha-D-glucuronate + H(+) = UDP-alpha-D-xylose + CO2 [RHEA:23916]

Pathway: UDP-alpha-D-xylose biosynthesis (nucleotide-sugar biosynthesis) in Aotus nancymaae.
